One subsystem of EMBL GEMs Clostridium amylolyticum DSM 21864, a genome-scale metabolic model of Clostridium amylolyticum DSM 21864: 12 reactions and 15 genes.
The model file names no subsystems; reactions are grouped by the subsystem or pathway that their identifiers have in BiGG, VMH, KEGG or MetaCyc, so a group may be only a fragment of its pathway.

1. Aspartate-semialdehyde dehydrogenase, EC 1.2.1.11
   L-Aspartate 4-semialdehyde + NADP+ + Phosphate <-> 4-Phospho-L-aspartate + H+ + NADPH  (cytosol)
   Genes: WP_073009555.1

2. Aspartate kinase, EC 2.7.2.4
   L-Aspartate + ATP <-> 4-Phospho-L-aspartate + ADP  (cytosol)
   Genes: WP_073004928.1

3. L-allo-threonine dehydrogenase, EC 1.1.1.381
   L-Allo-threonine + NADP+ <-> L-2-Amino-3-oxobutanoate + H+ + NADPH  (cytosol)
   Genes: WP_073005627.1

4. Dihydrodipicolinate synthase
   L-Aspartate 4-semialdehyde + Pyruvate -> 2,3-Dihydrodipicolinate + H+ + 2 H2O  (cytosol)
   Genes: WP_073009557.1

5. Dihydrodipicolinate reductase (NADPH), EC 1.3.1.26
   2,3-Dihydrodipicolinate + H+ + NADPH -> NADP+ + 2,3,4,5-Tetrahydrodipicolinate  (cytosol)
   Genes: WP_073004189.1 or WP_073009562.1

6. Tetrahydrodipicolinate succinylase, EC 2.3.1.117
   H2O + Succinyl-CoA + 2,3,4,5-Tetrahydrodipicolinate -> CoA + N-Succinyl-2-L-amino-6-oxoheptanedioate  (cytosol)
   Genes: WP_073009581.1

7. Succinyldiaminopimelate transaminase, EC 2.6.1.17
   2-Oxoglutarate + N-Succinyl-LL-2,6-diaminoheptanedioate <-> L-Glutamate + N-Succinyl-2-L-amino-6-oxoheptanedioate  (cytosol)

8. Succinyl-diaminopimelate desuccinylase, EC 3.5.1.18
   H2O + N-Succinyl-LL-2,6-diaminoheptanedioate -> LL-2,6-Diaminoheptanedioate + Succinate  (cytosol)
   Genes: WP_073003933.1 or WP_073004135.1 or WP_073008701.1

9. Diaminopimelate epimerase, EC 5.1.1.7
   LL-2,6-Diaminoheptanedioate <-> Meso-2,6-Diaminoheptanedioate  (cytosol)
   Genes: WP_073008716.1

10. Diaminopimelate decarboxylase, EC 4.1.1.20
   Meso-2,6-Diaminoheptanedioate + H+ -> CO2 + L-Lysine  (cytosol)
   Genes: WP_073008710.1

11. Lysine decarboxylase, EC 4.1.1.18
   H+ + L-Lysine -> 1,5-Diaminopentane + CO2  (cytosol)
   Genes: WP_073009075.1 or WP_073009496.1

12. Threonine synthase, EC 4.2.3.1
   H2O + O-Phospho-L-homoserine -> Phosphate + L-Threonine  (cytosol)
   Genes: WP_073004682.1

Genes: WP_073009555.1, WP_073004928.1, WP_073005627.1, WP_073008710.1, WP_073008716.1, WP_073004189.1, WP_073009562.1, WP_073009557.1, WP_073009075.1, WP_073009496.1, WP_073003933.1, WP_073004135.1, WP_073008701.1, WP_073009581.1, WP_073004682.1

Subsystem: Threonine and Lysine Metabolism